L-threonine degradation via oxydo-reductase pathway in Pseudohalioglobus lutimaris

Class: Amino-acid degradation. Proteins placed by automatic annotation (unreviewed entries).

Sub-pathway: glycine from L-threonine
Step 1 of 2: L-threonine 3-dehydrogenase (EC 1.1.1.103). Genes: tdh (C0039_06475, A0A2N5X598)
  L-threonine + NAD(+) = (2S)-2-amino-3-oxobutanoate + NADH + H(+) [RHEA:13161]
Step 2 of 2: glycine C-acetyltransferase (EC 2.3.1.29). Genes: kbl (C0039_06470, A0A2N5X585)
  glycine + acetyl-CoA = (2S)-2-amino-3-oxobutanoate + CoA [RHEA:20736]
